L-homocysteine biosynthesis in Epilithonimonas hispanica

Class: Amino-acid biosynthesis. Proteins placed by automatic annotation (unreviewed entries).

Sub-pathway: L-homocysteine from S-adenosyl-L-homocysteine
Step 1 of 1: adenosylhomocysteinase (EC 3.13.2.1). Genes: ahcY (DRF58_02410, A0A3D9D3P9)
  S-adenosyl-L-homocysteine + H2O = L-homocysteine + adenosine [RHEA:21708]
